Peptidoglycan recycling in Paracoccus suum

Class: Cell wall biogenesis. Proteins placed by automatic annotation (unreviewed entries).

Member: anhydro-N-acetylmuramic acid kinase (EC 2.7.1.170). Genes: anmK (DRW48_10210, A0A344PKW1)
  1,6-anhydro-N-acetyl-beta-muramate + ATP + H2O = N-acetyl-D-muramate 6-phosphate + ADP + H(+) [RHEA:24952]
